Organism: Flavobacterium caeni. Proteins placed by automatic annotation (unreviewed entries).

Sub-pathway: S-adenosyl-L-methionine from L-methionine
Step 1 of 1: methionine adenosyltransferase (EC 2.5.1.6). Genes: metK (SAMN02927903_02864, A0A1G5JSF2)
  L-methionine + ATP + H2O = S-adenosyl-L-methionine + phosphate + diphosphate [RHEA:21080]

Pathway: S-adenosyl-L-methionine biosynthesis (amino-acid biosynthesis) in Flavobacterium caeni.
